Coenzyme metabolism > thiamine pyrophosphate biosynthesis > thiamine diphosphokinase
Hordeum vulgare, MapMan bin assignment (PLAZA 5.0)

Identifier: 7.2.3
Parent bin: Coenzyme metabolism > thiamine pyrophosphate biosynthesis

Genes assigned to this bin (3):
- Horvu_MOREX_3H01G606200
- Horvu_MOREX_2H01G118200
- Horvu_MOREX_1H01G369500
